# Pyrimidine metabolism - Halomonas binhaiensis
KEGG pathway hbh00240
Organism: Halomonas binhaiensis (Prokaryotes > Bacteria > other Gammaproteobacteria > Halomonas)
Genes are placed on KEGG's reference pathway by orthology. The organism may not use every step.
Class: Metabolism > Nucleotide metabolism

Pyrimidine deoxyribonucleotide biosynthesis, UDP => dTTP (module M00938, complete in this genome)
1. UDP => dUDP. dUDP + Thioredoxin disulfide + H2O <=> Thioredoxin + UDP (R02018, EC 1.17.4.1). Catalysed by ribonucleoside-diphosphate reductase alpha chain: E4T21_18165, E4T21_20165; ribonucleoside-diphosphate reductase beta chain: E4T21_18170.
2. dUDP <=> dUTP. ATP + dUDP <=> ADP + dUTP (R02331, EC 2.7.4.6). Catalysed by nucleoside-diphosphate kinase: ndk (E4T21_17805).
3. dUTP => dUMP. dUTP + H2O <=> dUMP + Diphosphate (R02100, EC 3.6.1.23). Catalysed by dUTP diphosphatase: dut (E4T21_02805).
4. dUMP => dTMP. dUMP + 5,10-Methylenetetrahydrofolate <=> Dihydrofolate + dTMP (R02101, EC 2.1.1.45). Catalysed by thymidylate synthase: E4T21_04400.
5. dTMP => dTDP. ATP + dTMP <=> ADP + dTDP (R02094, EC 2.7.4.9). Catalysed by dTMP kinase: E4T21_07405.
6. dTDP <=> dTTP. ATP + dTDP <=> ADP + dTTP (R02093, EC 2.7.4.6). Catalysed by nucleoside-diphosphate kinase: ndk.

Pyrimidine ribonucleotide biosynthesis, UMP => UDP/UTP,CDP/CTP (module M00052, complete in this genome)
1. UMP <=> UDP. ATP + UMP <=> ADP + UDP (R00158, EC 2.7.4.22). Catalysed by uridylate kinase: pyrH (E4T21_02955).
2. UDP <=> UTP. ATP + UDP <=> ADP + UTP (R00156, EC 2.7.4.6). Catalysed by nucleoside-diphosphate kinase: ndk.
3. UTP => CTP. ATP + UTP + Ammonia <=> ADP + Orthophosphate + CTP (R00571, EC 6.3.4.2). Catalysed by CTP synthase: E4T21_03230. Alternatively: ATP + UTP + L-Glutamine + H2O <=> ADP + Orthophosphate + CTP + L-Glutamate (R00573, EC 6.3.4.2). Catalysed by CTP synthase: E4T21_03230.
4. CTP <=> CDP. ATP + CDP <=> ADP + CTP (R00570, EC 2.7.4.6). Catalysed by nucleoside-diphosphate kinase: ndk.

Deoxyribonucleotide biosynthesis, ADP/GDP/CDP/UDP => dATP/dGTP/dCTP/dUTP (module M00053, complete in this genome)
1. ADP => dADP. dADP + Thioredoxin disulfide + H2O <=> Thioredoxin + ADP (R02017, EC 1.17.4.1). Catalysed by ribonucleoside-diphosphate reductase alpha chain: E4T21_18165, E4T21_20165; ribonucleoside-diphosphate reductase beta chain: E4T21_18170.
2. dADP => dATP. ATP + dADP <=> ADP + dATP (R01137, EC 2.7.4.6). Catalysed by nucleoside-diphosphate kinase: ndk.
3. New starting compound: GDP => dGDP. dGDP + Thioredoxin disulfide + H2O <=> GDP + Thioredoxin (R02019, EC 1.17.4.1). Catalysed by ribonucleoside-diphosphate reductase alpha chain: E4T21_18165, E4T21_20165; ribonucleoside-diphosphate reductase beta chain: E4T21_18170.
4. dGDP => dGTP. ATP + dGDP <=> ADP + dGTP (R01857, EC 2.7.4.6). Catalysed by nucleoside-diphosphate kinase: ndk.
5. New starting compound: CDP => dCDP. dCDP + Thioredoxin disulfide + H2O <=> Thioredoxin + CDP (R02024, EC 1.17.4.1). Catalysed by ribonucleoside-diphosphate reductase alpha chain: E4T21_18165, E4T21_20165; ribonucleoside-diphosphate reductase beta chain: E4T21_18170.
6. dCDP <=> dCTP. ATP + dCDP <=> ADP + dCTP (R02326, EC 2.7.4.6). Catalysed by nucleoside-diphosphate kinase: ndk.
7. New starting compound: UDP => dUDP. Reaction R02018 (E4T21_18165, E4T21_20165, E4T21_18170), as in step 1 of module M00938.
8. dUDP <=> dUTP. Reaction R02331 (ndk), as in step 2 of module M00938.

De novo pyrimidine biosynthesis, glutamine (+ PRPP) => UMP (module M00051, partly present)
1. L-Glutamine => Carbamoyl phosphate. 2 ATP + L-Glutamine + HCO3- + H2O <=> 2 ADP + Orthophosphate + L-Glutamate + Carbamoyl phosphate (R00575, EC 6.3.5.5). Catalysed by carbamoyl-phosphate synthase large subunit: carB (E4T21_19045); carbamoyl-phosphate synthase small subunit: carA (E4T21_19050).
2. Carbamoyl phosphate => N-Carbamoyl-L-aspartate. Carbamoyl phosphate + L-Aspartate <=> Orthophosphate + N-Carbamoyl-L-aspartate (R01397, EC 2.1.3.2). Catalysed by aspartate carbamoyltransferase catalytic subunit: pyrB (E4T21_00075).
3. N-Carbamoyl-L-aspartate <=> (S)-Dihydroorotate. (S)-Dihydroorotate + H2O <=> N-Carbamoyl-L-aspartate (R01993, EC 3.5.2.3). Catalysed by dihydroorotase: pyrC (E4T21_10995), E4T21_12370.
4. (S)-Dihydroorotate <=> Orotate. (S)-Dihydroorotate + Quinone <=> Orotate + Hydroquinone (R01868, EC 1.3.5.2). Catalysed by dihydroorotate dehydrogenase: E4T21_05945.
5. Orotate + 5-Phospho-alpha-D-ribose 1-diphosphate <=> Orotidine 5'-phosphate. Orotidine 5'-phosphate + Diphosphate <=> Orotate + 5-Phospho-alpha-D-ribose 1-diphosphate (R01870, EC 2.4.2.10). Catalysed by orotate phosphoribosyltransferase: pyrE (E4T21_20945).
6. Orotidine 5'-phosphate => UMP. Orotidine 5'-phosphate <=> UMP + CO2 (R00965, EC 4.1.1.23). Catalysed by orotidine-5'-phosphate decarboxylase: pyrF (E4T21_12035).

Pyrimidine degradation, uracil => beta-alanine, thymine => 3-aminoisobutanoate (module M00046, partly present)
1. Uracil <=> 5,6-Dihydrouracil. Reaction R00978 or R00977. No gene is listed for this step.
2. 5,6-Dihydrouracil <=> 3-Ureidopropionate. 5,6-Dihydrouracil + H2O <=> 3-Ureidopropionate (R02269, EC 3.5.2.2). Catalysed by dihydropyrimidinase: hydA (E4T21_15680).
3. 3-Ureidopropionate => beta-Alanine. 3-Ureidopropionate + H2O <=> beta-Alanine + CO2 + Ammonia (R00905, EC 3.5.1.6). Catalysed by beta-ureidopropionase / N-carbamoyl-L-amino-acid hydrolase: E4T21_11710, E4T21_14440, E4T21_18290.
4. New starting compound: Thymine <=> (R)-5,6-Dihydrothymine. Reaction R01415 or R11026. No gene is listed for this step.
5. (R)-5,6-Dihydrothymine <=> (R)-3-Ureidoisobutyrate. (R)-5,6-Dihydrothymine + H2O <=> (R)-3-Ureidoisobutyrate (R03055, EC 3.5.2.2). Catalysed by dihydropyrimidinase: hydA.
6. (R)-3-Ureidoisobutyrate => (R)-3-Amino-2-methylpropanoate. (R)-3-Ureidoisobutyrate + H2O <=> (R)-3-Amino-2-methylpropanoate + CO2 + Ammonia (R04666, EC 3.5.1.6). Catalysed by beta-ureidopropionase / N-carbamoyl-L-amino-acid hydrolase: E4T21_11710, E4T21_14440, E4T21_18290.

Further reactions
Uracil => UMP. UMP + Diphosphate <=> Uracil + 5-Phospho-alpha-D-ribose 1-diphosphate (R00966, EC 2.4.2.9). Catalysed by uracil phosphoribosyltransferase: upp (E4T21_11425).
UMP => Uridine. UMP + H2O <=> Uridine + Orthophosphate (R00963, EC 3.1.3.5). Catalysed by 5'/3'-nucleotidase: surE (E4T21_04125).
UMP => Uracil. UMP + H2O <=> Uracil + D-Ribose 5-phosphate (R12955, EC 3.2.2.10). Catalysed by pyrimidine/purine-5'-nucleotide nucleosidase: E4T21_10285.
dUMP => dUDP. ATP + dUMP <=> ADP + dUDP (R02098, EC 2.7.4.9). Catalysed by dTMP kinase: E4T21_07405.
dUMP => Deoxyuridine. dUMP + H2O <=> Deoxyuridine + Orthophosphate (R02102, EC 3.1.3.5). Catalysed by 5'/3'-nucleotidase: surE.
Deoxyuridine <=> Uracil. Deoxyuridine + Orthophosphate <=> Uracil + 2-Deoxy-D-ribose 1-phosphate (R02484, EC 2.4.2.4). Catalysed by thymidine phosphorylase: deoA (E4T21_13645).
dTMP => Thymidine. dTMP + H2O <=> Thymidine + Orthophosphate (R01569, EC 3.1.3.5). Catalysed by 5'/3'-nucleotidase: surE.
dTMP => Thymine. dTMP + H2O <=> Thymine + 2-Deoxy-D-ribose 1-phosphate (R12956, EC 3.2.2.10). Catalysed by pyrimidine/purine-5'-nucleotide nucleosidase: E4T21_10285.
Thymidine <=> Thymine + 2-Deoxy-D-ribose 1-phosphate. Thymidine + Orthophosphate <=> Thymine + 2-Deoxy-D-ribose 1-phosphate (R01570, EC 2.4.2.4). Catalysed by thymidine phosphorylase: deoA.
dTTP => dTMP. dTTP + H2O <=> dTMP + Diphosphate (R11323, EC 3.6.1.9, 3.6.1.-). Catalysed by nucleoside triphosphate diphosphatase: mazG (E4T21_07585); nucleoside triphosphate pyrophosphatase: maf (E4T21_12170).
UTP => UMP. UTP + H2O <=> UMP + Diphosphate (R00662, EC 3.6.1.9, 3.6.1.-). Catalysed by nucleoside triphosphate diphosphatase: mazG; nucleoside triphosphate pyrophosphatase: maf.
CTP => CMP. CTP + H2O <=> CMP + Diphosphate (R00515, EC 3.6.1.9, 3.6.1.-). Catalysed by nucleoside triphosphate diphosphatase: mazG; nucleoside triphosphate pyrophosphatase: maf.
CMP => Cytosine. CMP + H2O <=> Cytosine + D-Ribose 5-phosphate (R00510, EC 3.2.2.10). Catalysed by pyrimidine/purine-5'-nucleotide nucleosidase: E4T21_10285.
CMP => Cytidine. CMP + H2O <=> Cytidine + Orthophosphate (R00511, EC 3.1.3.5). Catalysed by 5'/3'-nucleotidase: surE.
CMP <=> CDP. ATP + CMP <=> ADP + CDP (R00512, EC 2.7.4.25). Catalysed by CMP/dCMP kinase: cmk (E4T21_10955).
dCMP => Deoxycytidine. dCMP + H2O <=> Deoxycytidine + Orthophosphate (R01664, EC 3.1.3.5). Catalysed by 5'/3'-nucleotidase: surE.
dCMP <=> dCDP. ATP + dCMP <=> ADP + dCDP (R01665, EC 2.7.4.25). Catalysed by CMP/dCMP kinase: cmk.
2'-Deoxy-5-hydroxymethylcytidine-5'-diphosphate => 2'-Deoxy-5-hydroxymethylcytidine-5'-triphosphate. 2'-Deoxy-5-hydroxymethylcytidine-5'-diphosphate + ATP <=> 2'-Deoxy-5-hydroxymethylcytidine-5'-triphosphate + ADP (R00139, EC 2.7.4.6). Catalysed by nucleoside-diphosphate kinase: ndk.
Deoxycytidine => Deoxyuridine. Deoxycytidine + H2O <=> Deoxyuridine + Ammonia (R02485, EC 3.5.4.5). Catalysed by cytidine deaminase: E4T21_13660.
dCTP => dUTP. dCTP + H2O <=> dUTP + Ammonia (R02325, EC 3.5.4.13). Catalysed by dCTP deaminase: E4T21_08665.
Cytidine => Uridine. Cytidine + H2O <=> Uridine + Ammonia (R01878, EC 3.5.4.5). Catalysed by cytidine deaminase: E4T21_13660.
3'-UMP => Uridine. 3'-UMP + H2O <=> Uridine + Orthophosphate (R01877, EC 3.1.3.6). Catalysed by 5'/3'-nucleotidase: surE.
3'-CMP => Cytidine. 3'-CMP + H2O <=> Cytidine + Orthophosphate (R02370, EC 3.1.3.6). Catalysed by 5'/3'-nucleotidase: surE.

Modules complete in this genome
Pyrimidine ribonucleotide biosynthesis, UMP => UDP/UTP,CDP/CTP (M00052)
Deoxyribonucleotide biosynthesis, ADP/GDP/CDP/UDP => dATP/dGTP/dCTP/dUTP (M00053)
Pyrimidine deoxyribonucleotide biosynthesis, UDP => dTTP (M00938)
